One subsystem of EMBL GEMs Skermanella stibiiresistens SB22, a genome-scale metabolic model of Skermanella stibiiresistens SB22: 3 reactions and 2 genes.
The model file names no subsystems; reactions are grouped by the subsystem or pathway that their identifiers have in BiGG, VMH, KEGG or MetaCyc, so a group may be only a fragment of its pathway.

1. Ribitol transport in via proton symporter
   H+ [extracellular space] + Ribitol [extracellular space] => H+ [cytosol] + Ribitol [cytosol]

2. Ribitol dehydrogenase, EC 1.1.1.56
   NAD+ + Ribitol <=> H+ + NADH + D-Ribulose  (cytosol)
   Genes: WP_063833698.1

3. RBK Dr, EC 2.7.1.16, 2.7.1.47
   ATP + D-Ribulose => ADP + H+ + D-Ribulose 5-phosphate  (cytosol)
   Genes: WP_037455527.1

Genes: WP_037455527.1, WP_063833698.1

Subsystem: Pentose and glucuronate interconversions